Urea cycle in Roseovarius tolerans

Class: Nitrogen metabolism. Proteins placed by automatic annotation (unreviewed entries).

Sub-pathway: L-ornithine and urea from L-arginine
Step 1 of 1: arginase (EC 3.5.3.1). Genes: arcA (ROTO_03210, A0A0L6CZN3)
  L-arginine + H2O = urea + L-ornithine [RHEA:20569]
